Organism: Victivallis vadensis. Proteins placed by automatic annotation (unreviewed entries).

Member: tRNA (guanine(46)-N(7))-methyltransferase (EC 2.1.1.33). Genes: trmB (C8D82_14330, A0A2U1AFK4)
  guanosine(46) in tRNA + S-adenosyl-L-methionine = N(7)-methylguanosine(46) in tRNA + S-adenosyl-L-homocysteine [RHEA:42708]

Pathway: N(7)-methylguanine-tRNA biosynthesis (trna modification) in Victivallis vadensis.
